ABC transporters - Coniophora puteana
KEGG pathway cput02010
Organism: Coniophora puteana (Eukaryotes > Fungi > Basidiomycetes > Agaricomycetes)
Derived from the reference map by orthology, which does not show that the pathway is active here.
Class: Environmental Information Processing > Membrane transport

Genes
CONPUDRAFT_131199: hypothetical protein [K05643]
CONPUDRAFT_79409: P-loop containing nucleoside triphosphate hydrolase protein [K05643]
CONPUDRAFT_82597: hypothetical protein [K05657]
CONPUDRAFT_56426: ste6-like protein [K05658; EC 7.6.2.2]
CONPUDRAFT_126411: hypothetical protein [K05658; EC 7.6.2.2]
CONPUDRAFT_82121: P-loop containing nucleoside triphosphate hydrolase protein [K05658; EC 7.6.2.2]
CONPUDRAFT_100434: P-loop containing nucleoside triphosphate hydrolase protein [K05662]
CONPUDRAFT_72376: hypothetical protein [K05665; EC 7.6.2.3]
CONPUDRAFT_99748: ABC protein [K05665; EC 7.6.2.3]
CONPUDRAFT_129429: hypothetical protein [K15628; EC 7.6.2.4]
CONPUDRAFT_86437: hypothetical protein [K15628; EC 7.6.2.4]
CONPUDRAFT_80755: hypothetical protein [K05681]
CONPUDRAFT_118487: hypothetical protein [K05681]
CONPUDRAFT_149117: pleiotropic drug resistance ABC transporter [K08711]
